Amino acid metabolism > amino acid degradation > aromatic amino acids > aromatic-amino-acid aminotransferase
Lotus japonicus, MapMan bin assignment (MapMan store resource 543)

Identifier: 4.6.8.1
Parent bin: Amino acid metabolism > amino acid degradation > aromatic amino acids

Genes assigned to this bin (1):
- lotjagi3g1v0361400
